Pathway: Insect hormone biosynthesis - Ciona intestinalis (yellow sea squirt)
KEGG pathway cin00981
Organism: Ciona intestinalis (yellow sea squirt) (Eukaryotes > Animals > other Chordates > Tunicates)
The steps and any description are KEGG's general ones. This genome's genes are matched to them by orthology.
Class: Metabolism > Metabolism of terpenoids and polyketides

[Reactions]
* 2-trans,6-trans-Farnesal => Farnesoic acid. 2-trans,6-trans-Farnesal + NAD+ + H2O <=> Farnesoic acid + NADH + H+ (R08146, EC 1.2.1.3). Catalysed by aldehyde dehydrogenase (NAD+): 100175301, 100182755, 100183764, 100185488, 100186147.
* Cholesterol => 7-Dehydrocholesterol. Cholesterol + Oxygen + NADH + H+ <=> 7-Dehydrocholesterol + NAD+ + 2 H2O (R11007, EC 1.14.19.21). Catalysed by cholesterol 7-desaturase: 100176071, 100177386.
* Cholesterol => 7-Dehydrocholesterol. Cholesterol + Oxygen + NADPH + H+ <=> 7-Dehydrocholesterol + NADP+ + 2 H2O (R11008, EC 1.14.19.21). Catalysed by cholesterol 7-desaturase: 100176071, 100177386.
